# RNA biosynthesis > transcriptional regulation > bZIP  transcription factor superfamily

Organism: Digitaria exilis
Source: MapMan bin assignment (PLAZA 5.0)

RNA biosynthesis > transcriptional regulation > bZIP  transcription factor superfamily > transcription factor (bZIP) (109):
Dexi1A01G0002640, Dexi1A01G0003040, Dexi1A01G0007570, Dexi1A01G0008480, Dexi1A01G0010740, Dexi1A01G0016290, Dexi1A01G0028260, Dexi1B01G0002610, Dexi1B01G0003130, Dexi1B01G0005710, Dexi1B01G0007120, Dexi1B01G0008110, Dexi1B01G0010060, Dexi1B01G0015190, Dexi1B01G0027220, Dexi2A01G0002130, Dexi2A01G0005040, Dexi2A01G0007230, Dexi2A01G0014550, Dexi2A01G0019540, Dexi2A01G0023580, Dexi2A01G0024570, Dexi2A01G0035050, Dexi2A01G0036920, Dexi2B01G0004480,
Dexi2B01G0006660, Dexi2B01G0013550, Dexi2B01G0018310, Dexi2B01G0022240, Dexi2B01G0023280, Dexi2B01G0033790, Dexi2B01G0035720, Dexi2B01G0036230, Dexi3A01G0003410, Dexi3A01G0003720, Dexi3A01G0005300, Dexi3A01G0006310, Dexi3A01G0010100, Dexi3A01G0016060, Dexi3A01G0022900, Dexi3A01G0023950, Dexi3A01G0034610, Dexi3B01G0003440, Dexi3B01G0003760, Dexi3B01G0005300, Dexi3B01G0006240, Dexi3B01G0010270, Dexi3B01G0016380, Dexi3B01G0023380, Dexi3B01G0023590,
Dexi3B01G0024630, Dexi3B01G0036360, Dexi3B01G0038440, Dexi4A01G0007800, Dexi4A01G0011230, Dexi4A01G0017860, Dexi4A01G0019820, Dexi4A01G0023680, Dexi4B01G0008140, Dexi4B01G0017480, Dexi4B01G0023100, Dexi5A01G0002170, Dexi5A01G0017000, Dexi5A01G0027360, Dexi5A01G0030320, Dexi5A01G0033160, Dexi5A01G0033490, Dexi5B01G0002180, Dexi5B01G0017340, Dexi5B01G0022420, Dexi5B01G0027550, Dexi5B01G0033340, Dexi5B01G0033700, Dexi6A01G0011680, Dexi6A01G0016580,
Dexi6A01G0020050, Dexi6A01G0020250, Dexi6A01G0020790, Dexi6B01G0009850, Dexi6B01G0014570, Dexi6B01G0019770, Dexi8A01G0003340, Dexi8A01G0003910, Dexi8A01G0008660, Dexi8B01G0002960, Dexi8B01G0003340, Dexi8B01G0007570, Dexi9A01G0004160, Dexi9A01G0005230, Dexi9A01G0007190, Dexi9A01G0013570, Dexi9A01G0030620, Dexi9A01G0036580, Dexi9A01G0037220, Dexi9A01G0041670, Dexi9A01G0045760, Dexi9A01G0048430, Dexi9B01G0003840, Dexi9B01G0005020, Dexi9B01G0006880,
Dexi9B01G0015020, Dexi9B01G0029540, Dexi9B01G0035240, Dexi9B01G0036010, Dexi9B01G0045030, Dexi9B01G0047860, DexiUA01G0010260, DexiUA01G0019500, DexiUA01G0026680

RNA biosynthesis > transcriptional regulation > bZIP  transcription factor superfamily > transcription factor (DOG) (4):
- Dexi5A01G0005280
- Dexi5B01G0006000
- Dexi5B01G0014410
- DexiUA01G0002760

RNA biosynthesis > transcriptional regulation > bZIP  transcription factor superfamily > transcription factor (HY5) (6):
Dexi4A01G0016650, DexiUA01G0027240, Dexi4B01G0016430, Dexi1B01G0008110, Dexi1A01G0008480, Dexi5B01G0005040

RNA biosynthesis > transcriptional regulation > bZIP  transcription factor superfamily > TGA transcription factor activity (39):
Dexi8B01G0002290, Dexi1B01G0007580, Dexi2A01G0021520, Dexi2B01G0020090, Dexi3B01G0023140, Dexi2B01G0036130, Dexi9A01G0037420, Dexi2A01G0013790, Dexi4B01G0017260, Dexi5A01G0030150, Dexi8B01G0002840, Dexi5B01G0033350, Dexi9B01G0036250, Dexi5B01G0013530, Dexi4A01G0017610, Dexi8A01G0002490, Dexi3B01G0002460, Dexi4A01G0010870, Dexi9B01G0036240, Dexi3A01G0003200, Dexi3A01G0020310, Dexi6A01G0005770, Dexi3B01G0003240, Dexi7A01G0020270, Dexi2B01G0012870,
Dexi3A01G0022420, Dexi5A01G0038700, Dexi3A01G0002380, Dexi6B01G0005370, Dexi5A01G0013260, Dexi4B01G0011160, Dexi8A01G0003180, Dexi5B01G0030480, Dexi7B01G0021000, Dexi5B01G0038460, Dexi1A01G0007770, Dexi5A01G0033170, Dexi2A01G0037140, Dexi3B01G0020820

Identifier: 15.5.4
Parent bin: RNA biosynthesis > transcriptional regulation
Child terms with annotated genes: RNA biosynthesis > transcriptional regulation > bZIP  transcription factor superfamily > transcription factor (bZIP) (109); RNA biosynthesis > transcriptional regulation > bZIP  transcription factor superfamily > transcription factor (DOG) (4); RNA biosynthesis > transcriptional regulation > bZIP  transcription factor superfamily > transcription factor (HY5) (6); RNA biosynthesis > transcriptional regulation > bZIP  transcription factor superfamily > TGA transcription factor activity (39)
